LPS core biosynthesis in Segatella copri DSM 18205

Class: Bacterial outer membrane biogenesis. Proteins placed by automatic annotation (unreviewed entries).

Member: lipid IVA 3-deoxy-D-manno-octulosonic acid transferase (EC 2.4.99.12). Genes: waaA (PREVCOP_06183, D1PG20)
  lipid IVA (E. coli) + CMP-3-deoxy-beta-D-manno-octulosonate = alpha-Kdo-(2->6)-lipid IVA (E. coli) + CMP + H(+) [RHEA:28066]
